MapMan bin: OPP > non-reductive PP > transaldolase
Species: Chlamydomonas reinhardtii
Database: MapMan bin assignment (MapMan 3, JGI v5.5)
Identifier: 7.2.2
Parent bin: OPP > non-reductive PP

Genes assigned to this bin (2):
- CHLRE_14g630847v5 (uncharacterized protein)
- CHLRE_01g032650v5 (uncharacterized protein)
